Extrafollicular and follicular B cell activation by SARS-CoV-2
Organism: Mus musculus. WikiPathways WP5218.
This pathway was inferred from Homo sapiens pathway WP5218.gpml (WP5218_r141651) with a 82.0% conversion rate.
Classified as: signaling pathway; T cell; follicular B cell; plasmablast; plasma cell; severe acute respiratory syndrome; T follicular helper cell; B cell receptor signaling pathway; memory B cell; macrophage; COVID-19; disease pathway; dendritic cell

The pathway model depicts the initial B cell activation inside the lymph node and the following activation routes to differentiate to either plasmablast cells following the extrafollicular pathway or memory B cells through the follicular pathway. Detailed pathway description and its application for data visualization can be found in this preprint doi: https://doi.org/10.1101/2022.12.19.521064

How the pathway is wired:
- Tlr4 stimulates Dendritic cell (PMID 15599405)
- Dendritic cell => Il12a
- Dendritic cell => Cd1d2
- Dendritic cell -> Itgax [extracellular region]
- Il12a is required for Ifng
- Il12a is required for Il21
- Cd1d2 is linked to α-GalCer
- α-GalCer is required for (Cd40lg, Ifnar2, Il21, Ifng, Il4) (PMID 22868664)
- Itgax [extracellular region] binds Itgb2l [extracellular region]
- Il2 -| T cell
- T cell -> Tbx21 [extracellular region]
- T cell stimulates Tfh cell (inhibited by Il12a, Tbx21 [extracellular region]; promoted by Il6 [extracellular region]; PMID 33326765)
- Tfh cell -> Pdcd1 [tfh cell]
- Tfh cell => Bcl6 [extracellular region]
- Tfh cell -> Btla [tfh cell] (PMID 21636296)
- Tfh cell -> Il4 [extracellular region]
- Tfh cell -> Sh2d1a [tfh cell] (PMID 21636296)
- Tfh cell -> Ifng [extracellular region]
- Tfh cell -> Il21 [extracellular region]
- Tfh cell -> Tfh cell (Bcl6 is a necessary stimulator for for germinal center B cell differentiation; PMID 21636296)
- Tfh cell -> Icos [extracellular region]
- Bcl6 [extracellular region] -| Prdm1 [extracellular region] (BLIMP1 antagonizes Bcl6, which is necessary for Tfh differentiation.; PMID 33326765)
- Il21 [extracellular region] is required for B cell
- B cell => Prdm1 [extracellular region]
- B cell is linked to Icosl [b cell]
- B cell -> Ighv3-1 [extracellular region]
- B cell => Il6 [extracellular region] (Activated B cells secrete IL-6.; PMID 33326765)
- B cell -> DN2 B cell (dashed line; DN2 B cells are closely related to activated naive B cells (aNAV).; PMID 33969476)
- B cell => plasmablast (stimulated by Il4, Tnfsf13b, Il12a, Il6 [extracellular region], Irf4; PMID 34723157, 33326765, 26437243)
- Il6 [extracellular region] stimulates Il21 [extracellular region]
- Il6 [extracellular region] stimulates IgM
- DN2 B cell -> Irf8 [extracellular region] (DN2 B cells express only low amounts of IRF8.; PMID 33969476)
- DN2 B cell -> Irf4
- DN2 B cell -> Crp
- DN2 B cell -> Prdm1
- DN2 B cell -> Ets1
- DN2 B cell => plasma cell (stimulated by Il21, Tlr7 [dn2 b cell]; DN2 B cells are prone to differentiate into plasma cells.; PMID 33969476, 30314758)
- DN2 B cell => auto- antibody (stimulated by Tlr7 [dn2 b cell]; PMID 33969476)
- DN2 B cell => IgG
- Irf8 [extracellular region] -> Bcr [b cell]
- Irf4 stimulates Aicda (Low concentration of IRF4 stimulates AID.; PMID 26437243)
- Irf4 stimulates [Class switch recombination] (Low concentration of IRF4 stimulates CSR.; PMID 26437243)
- Aicda is required for [Somatic Hypermutation]
- Aicda is required for [Class switch recombination]
- [Class switch recombination] => Memory B cell
- [Class switch recombination] => IgG
- Memory B cell -> (Ifit2, Cd80, Cr1l, Ebi3, Cd82, Ighv3-1, Isg15) (PMID 34723157, 34001847)
- Memory B cell -> IgM
- Memory B cell -> IgG
- IgM binds S (PMID 36110861, 32555388)
- IgG modifies N (PMID 36110861, 32555388)
- Ets1 -| plasma cell (ETS1 inhibits plasma cell differentiation.; PMID 30874345)
- plasma cell -> IgG
- IgG binds S
- plasmablast => IgM
- plasmablast -> Gm9844 (Tmsb10b)
- plasmablast -> IFNG-AS1
- plasmablast -> NEAT1
- plasmablast -> Xbp1
- plasmablast -> plasma cell (dashed line; The complete differentiation of plasmablasts into plasma cells requires the association of CD11c high dendritic cells; PMID 12846803)
- plasmablast -> Ifitm6
- plasmablast -> Ms4a1
- plasmablast -> Hspa8
- plasmablast -> Ptprc
- plasmablast -> Isg15
- plasmablast -> auto- antibody
- Tfh cell -> Cd40lg [extracellular region]
- Cd40lg [extracellular region] modifies Cd40 [extracellular region] (PMID 22865046)
- Cd40 [extracellular region] stimulates Icosl [extracellular region] (ICOSL on GC B cells is upregulated by CD40 signals, which promotes positive selection and formation of plasma cells; PMID 25317561)
- Icos [extracellular region] binds Icosl [b cell]
- iNKT cell -> IgM
- iNKT cell -> IgG
- iNKT cell => (Cd40lg, Ifnar2, Il21, Ifng, Il4)
- IgM modifies S
- IgG modifies N
- Tnf -| T cell
- Ifng -| T cell
- Cd40lg stimulates B cell
- B cell -> plasmablast (dashed line)
- B cell -> Cxcr5 [extracellular region]
- plasmablast -> IgM
- plasmablast -> IgG
- Cxcr5 [extracellular region] -> [Class Switch Recombination] [extracellular region] (dashed line)
- [Class Switch Recombination] [extracellular region] -> plasmablast
- [Class Switch Recombination] [extracellular region] -> [Antibody diversification] [extracellular region]
- plasmablast -> IgG [extracellular region]
- Ifnar2 [extracellular region] stimulates α-GalCer
- Cd1d2 [extracellular region] is required for (Cd40lg, Ifnar2, Il21, Ifng, Il4)
- Il6 [extracellular region] -| T cell
- Ifng [extracellular region] stimulates B cell (CD40L and IL-4 stimulate the differentiation of B cells into extrafollicular plasmablasts that secrete IgM and IgG.; PMID 22868664)
- Stat5a [extracellular region] -| Cxcr5 [extracellular region] (STAT5 inhibits Tfh diferentiation by inhibiting expression of CXCR5.; PMID 22318729)
- Stat5a [extracellular region] stimulates Prdm1 [extracellular region]
- Stat5a [extracellular region] -| Bcl6 [extracellular region]
- Stat5a [extracellular region] -| Il21 [extracellular region]
- Follicular dendritic cell -> Il6 [extracellular region] (PMID 33326765)
- Follicular dendritic cell -> Il10 [extracellular region] (PMID 30874345)
- Follicular dendritic cell => Cxcl13 [extracellular region]
- Follicular dendritic cell -> Tnfsf13b [extracellular region] (PMID 30874345)
- Follicular dendritic cell -> Tnfsf13 [extracellular region] (PMID 30874345)
- Il6 [extracellular region] stimulates plasmablast
- Cxcl13 [extracellular region] is required for Tfh cell
- Cxcl13 [extracellular region] is required for Cxcr5 [b cell]
- Cxcr5 [b cell] -> B cell (stimulated by Irf4, Irf8 [extracellular region]; Migration from the initial T-B interaction site to the final differentiation site occurs in two steps. While CCR7 is slowly eliminated from the B cell surface, a EBI2 and CXCR5 driven relocattion to the interfollicular region occurs.; PMID 30874345, 21948984, 26437243)
- B cell -> [Somatic Hypermutation] [extracellular region] (dashed line)
- B cell -> (Blnk, Syk, Cd19, Cd79a)
- B cell -> Bcl6 [extracellular region]
- B cell -> Cd69 [extracellular region]
- B cell -> Memory B cell (inhibited by Bach2 [extracellular region])
- B cell -> plasma cell
- [Somatic Hypermutation] [extracellular region] -> [Antibody diversification] [extracellular region]
- Bcl6 [extracellular region] -| Prdm1 [extracellular region] (PMID 20084069)
- Prdm1 [extracellular region] -| Pax5 [extracellular region] (Blimp1 directly suppresses PAX5, necessary for germinal center formation.; PMID 12846803)
- Pax5 [extracellular region] is required for (Blnk, Syk, Cd19, Cd79a) (PAX5 activates the genes for the molecules of the BCR signalling pathway, including CD19, CD79a, syk, and BLNK, all expressed in germinal center B cells and downregulated in plasma cells.; PMID 12846803)
- Pax5 [extracellular region] -| Xbp1 [extracellular region] (PAX-5 suppresses the expression of XBP-1, crucial for plasma cell differentiation.; PMID 12846803, 12052884)
- Xbp1 [extracellular region] is required for plasma cell
- Tnfsf13b [extracellular region] stimulates Aicda [extracellular region] (BAFF/BLyS and APRIL may stimulate induction of AID and class switch recombination independently of CD40.; PMID 30874345)
- Aicda [extracellular region] is required for [Class Switch Recombination] [extracellular region]
- Aicda [extracellular region] is required for [Somatic Hypermutation] [extracellular region]
- Tnfsf13 [extracellular region] stimulates Aicda [extracellular region]
- S [follicular dendritic cell] binds IgM [extracellular region] (PMID 36110861)
- Ptcra [tfh cell] modifies MHCII [b cell]
- MHCII [b cell] is linked to B cell
- Cd40lg [tfh cell] binds Cd40 [b cell]
- Cd40 [b cell] is linked to B cell
- N modifies IgG (PMID 36110861, 22868664)
- S modifies IgM (PMID 36110861, 22868664)
- IgM -> B cell (dashed line; After B cells receive antigen signals via the surface Ig receptors, they migrate to the T - B border.; PMID 22868664)
- Tnf [extracellular region] -| B cell (TNFα is thought to generally suppress B cell responses.; PMID 33326765)
- B cell is linked to IgM
- S modifies IgM
- N modifies IgG
- Gm13304 (Ccl21f) [extracellular region] binds Ccr7 [extracellular region]
- Bach2 [extracellular region] -| Prdm1 [extracellular region]
- Bach2 [extracellular region] -| Foxo1 [extracellular region]
- Pax5 -| Gm9844 (Tmsb10b)
- Cxcr4 [plasmablast] binds Cxcl12 (CXCL12 is bound by CXCR4)

Also drawn, without a connecting line: Ccr7; Cr1l [extracellular region]; Cr2 [extracellular region]; C3 [extracellular region]; C4b [extracellular region]; Mfge8 [follicular dendritic cell]; Maf [tfh cell]; Cxcr4 [b cell]; Gpr183 [b cell]; Itgax [dn2 b cell]; Fcrl5 [extracellular region]; Slamf7; Cd22; Pdcd1; Tbx21; Zeb2; Cd19; Sell [plasmablast]; Itgax [memory b cell]

Members (74): Fcrl5, Cd22, Irf4, Ifit2, Ifitm6, Cd80, Prdm1, Irf8, Cxcl12, Pdcd1, Isg15, Crp, Blnk, Cd69, Slamf7, Xbp1, Il10, Syk, Cd19, Zeb2, Tbx21, Tnfsf13, Ptprc, Itgax, Neat1, Pax5, Foxo1, Cr1l, Ccl19, Itgb2l, Tmsb10b, Hspa8, Bach2, Ccl21f, Ms4a1, Ighv3-1, Tnfsf13b, Ebi3, Ets1, Cd79a, Cd82, Cxcl13, Il6, Il2, Ptcra, Cd1d2, Btla, Cd40lg, Ifng, Cd40, Il21, Bcl6, Cxcr5, Tnf, Tlr7, Stat5a, Bcr, Maf, Ifnar2, Sh2d1a, Icos, Tlr4, Aicda, Il12a, Il4, C4b, C3, Cr2, Mfge8, Ccr7, Gpr183, Icosl, Cxcr4, Sell

Compounds: α-GalCer

Linked pathways: Somatic Hypermutation; Antibody diversification; Class Switch Recombination; Class switch recombination
Diagram labels: Dendritic cell; Macrophage; Follicle; T cell - B cell border; Extrafollicular area; Lymph node
Notes on components:
- Irf4: Induction of high concentration of IRF4 after B cell activation drives the rapid generation of plasmablasts. On the contrary, low concentrations of IRF4 may enable sustained expression of AID, CSR, and GC B cell response.
- Irf8: IRF8 dampens signaling via BCR and facilitates antigen-specific interaction with T helper cells. It also promotes antibody affinity maturation while antagonizing IRF4 driven differentiation of plasmablasts. High IRF8:IRF4 ratio promotes GC differentiation.
- Cxcl12: CXCL12 is expressed in the medullary cords of the lymph nodes and in the bone marrow.
- Isg15: ISG15 acts as a chemoattractant for neutrophils. PBs that secrete ISG15 are a proinflammatory feature in autoimmune diseases like SLE.
- Crp: C-reactive protein (CRP), an acute phase reactant in the IL-6 pathway commonly used as a biomarker of COVID-19 severity.
- Cd69: Upon encounter with their cognate antigen, B cells rapidly upregulate CD69. CD69 is an inhibitor the lymphoid egress , mediating receptor S1P1 and resulting in secondary lymphoid organ retention.
- Xbp1: X-box binding protein-1 (XBP-1) is esssential for plasma cell differentiation.
- Zeb2: ZEB2 is a transcription factor that is highly expressed in DN2 cells and aNAV cells. ZEB2 cooperatively acts with T-bet to promote effector differentiation and inhibit memory differentiation in cytotoxic T cells.
- Tbx21: TBX21/TBET is expressed in high amounts by DN2 B cells but also aNAV.
- Tnfsf13: TNFSF13/APRILstimulates AID induction independently of CD40.
- Itgax: DCs in the medullary cords or the T zone of the lymph nodes express high amounts of CD11c. CD11c forms a heterodimer with CD18
- Pax5: PAX5 is a dual function activator and suppressor and is required for germinal center formation. PAX5 along with Bach2 and Bcl6 stabilize The GC B cell state while antagonizing plasma cell differntiation.
- Foxo1: Transcription factor FOXO1 inhibits T-bet-mediated effector functions and promotes memory CD8(+) T cell differentiation.
- Gm9844 (Tmsb10b): gene TMSB10 is Pax5-repressed
- Hspa8: associated with metabolic processes and autophagy
- Bach2: Stabilizes GC B cells while aantagonizing plasma cell differeentiation.
- Tnfsf13b: B cell activating factor (BAFF)
- Ets1: DN2 B cells and aNAV B cells express the lowest amounts of ETS1. ETS1 inhibits PC differentiation. Deficiency of ETS1 may cause extrafollicular accumulation of autoreactive plasma cells.
- Ptcra: Pre T-cell antigen receptor alpha, pT-alpha, pTa (pT-alpha-TCR)
- α-GalCer: α-galactosylceramide
- Cd1d2: Antigen-presenting glycoprotein CD1d
- Cd40lg: tumor necrosis factor (TNF) family member
- Il6: IL-6 mainly promotes differentiation of antigen-specific B cells to plasmablasts.
- Bcl6: transcription factor; critical regulator of Tfh differentiation. Lack of Bcl6 in CD4+T cells leads to inability to differentiate into Tfh cells.
- Il21: IL-21 promotes both EF and GC responses and is therefore considered to be a stimulator of B cell response.
- Pdcd1: inhibitory receptor
- Maf: musculoaponeurotic fibrosarcoma (c-Maf)
- Tbx21: T-bet expression influences TFH, as a lack of T-bet correlates with increased frequency of TFH
- Aicda: activation-induced cytidine deaminase (AID) - enzyme required for both SHM and isotype switching. AID is expressed and active in non-GC proliferating B cells.
- Il12a: IL-12 regulates humoral immunity by strongly inhibiting TFH differentiation. In vitro, it induces IFNγ and IL-21 in human T cells. (IL12A)
- Cxcr5: the chemokine receptor CXCR5 is increasingly expressed upon follicle entry via the CXCL13 gradient.
- Prdm1: PRDM1/Blimp-1 (B lymphocyte-induced maturation protein-1): Upregulation of Blimp-1 expression is associated with plasmablast differentiation.
- Bcl6: Follicular pathway leads to Bcl6-expressing germinal center B cells known as centroblasts and centrocytes. Bcl6 is a transcriptional repressor that inhibits the diffenertiation towarrds plasmablasts by repressing Blimp1
- C3: Complement C3
- Mfge8: Mfge8 or FDC-M1
- Ccr7: Increased expression of the CCR7 receptor indicates the interaction of B cells with the antigens. In B cells that lack CCR7, antigen engagement fails to cause movement to the T zone. CCR7 interacts with the chemokines CCL19 and CCL21.
- Gpr183: EBI2 or GPR183 is highly expressed in B cells and is increased following their activation. EBI2 is required for the proper localization to inter- and outer-follicular niches of B cells following T-dependent antibody response. EBI2 is downregulated when B cells differentiate into GC cells. Lack of EBI2 correlates with reduced T-dependent antibody response. Differentiation between germinal center and extrafollicular-destined B cells occurs during this process of acivation through the expression of EBI2. Loss of EBI2 --> GC incorporation persistance of EBI2 receptor --> integration of activated B cell into EF pathway
- Ccr7: Reduction of CCR7 expression (along with increased expression of CXCR5) Th cells migrate to the T-B border, to aid in humoral response.
- Icosl: ICOSL - inducible T-cell co-stimulator ligand, also known as ICOSLG When GC competition proceeds without ICOSL, selection of high-affinity variants in otherwise normal GC reactions is impaired.
- Cxcr4: The increased expression of the chemokine receptor CXCR4 indicates that the B cell will enter the extrafollicular pathway.
- Il21: IL21 stimulates DN2 B cell differentiation into PCs.
- Sell: homing receptor CD62L (SELL)
- Cxcr4: CXCR4 is expressed by plasmablasts. It is assumed that CXCR4 is responisble for residing of the plasmablasts in the extrafollicular foci. Plasmablasts deficient in CXCR4 fail to migrate to normal sites of antibody.
- Isg15: ISG15 acts as a chemoattractant for neutrophils. ISG15 is an autoimmune feature in autoimmune of memory-like B cells in SLE.
- Il4: IL6, IL4 and BAFF are predominantly produced by innate immune cells and promote B cell differentiation into plasmablasts. Dysregulation of B cells may therefore be caused by the innate response.
- N: Nucleocapsid protein, N
- S: Spike protein
- Ccr7: Increased expression of the CCR7 receptor indicates the interaction of B cells with the antigens. CCR7 interacts with the chemokines CCL19 and CCL21
Literature for components:
- Irf4: PMID 26437243
- Irf8: PMID 26437243, 30874345
- Cxcl12: PMID 12846803
- Isg15: PMID 34723157
- Crp: PMID 33028979
- Cd69: PMID 30874345
- Zeb2: PMID 30874345
- Tbx21: PMID 33969476
- Tnfsf13: PMID 30874345
- Itgax: PMID 12846803
- Pax5: PMID 12846803, 26437243
- Foxo1: PMID 22425248
- Gm9844 (Tmsb10b): PMID 34723157
- Hspa8: PMID 34723157
- Bach2: PMID 26437243
- Ets1: PMID 30874345
- Cd40lg: PMID 22868664
- Il6: PMID 33326765
- Bcl6: PMID 21636296
- Stat5a: PMID 22318729
- Il21: PMID 33326765
- Tbx21: PMID 33326765
- Aicda: PMID 33326765
- Il12a: PMID 33326765
- Cxcr5: PMID 30874345
- Prdm1: PMID 12846803
- Bcl6: PMID 21636296, 22868664, 12846803
- Ccr7: PMID 11882900
- Gpr183: PMID 21844396, 30874345
- Ccr7: PMID 30874345
- Icosl: PMID 25317561
- Cxcr4: PMID 30874345
- Il21: PMID 30314758
- Cxcr4: PMID 12846803
- Il4: PMID 34723157
- Tnfsf13b: PMID 34723157
References:
- MacLennan IC et al. (2003) Extrafollicular antibody responses. Immunol Rev. PMID 12846803
- Heesters BA et al. (2013) Endocytosis and recycling of immune complexes by follicular dendritic cells enhances B cell antigen binding and activation. Immunity. PMID 23770227
- Rao RR et al. (2012) Transcription factor Foxo1 represses T-bet-mediated effector functions and promotes memory CD8(+) T cell differentiation. Immunity. PMID 22425248
- Choi YS et al. (2011) ICOS receptor instructs T follicular helper cell versus effector cell differentiation viainduction of the transcriptional repressor Bcl6. Immunity. PMID 21636296
- Chen S et al. (2022) The role of B cells in COVID-19 infection and vaccination. Front Immunol. PMID 36110861
- Cerutti A et al. (2012) Activation of B cells by non-canonical helper signals. EMBO Rep. PMID 22868664
- Xu H et al. (2015) Regulation of bifurcating B cell trajectories by mutual antagonism between transcription factors IRF4 and IRF8. Nat Immunol. PMID 26437243
- Elsner RA et al. (2020) Germinal Center and Extrafollicular B Cell Responses in Vaccination, Immunity, and Autoimmunity. Immunity. PMID 33326765
- Barral P et al. (2010) CD169(+) macrophages present lipid antigens to mediate early activation of iNKT cells in lymph nodes. Nat Immunol. PMID 20228797
- He B et al. (2021) Rapid isolation and immune profiling of SARS-CoV-2 specific memory B cell in convalescent COVID-19 patients via LIBRA-seq. Signal Transduct Target Ther. PMID 34001847
- Gatto D et al. (2011) EBI2 operates independently of but in cooperation with CXCR5 and CCR7 to direct B cell migration and organization in follicles and the germinal center. J Immunol. PMID 21948984
- Schultheiß C et al. (2021) Maturation trajectories and transcriptional landscape of plasmablasts and autoreactive B cells in COVID-19. iScience. PMID 34723157
- Lin KI et al. (2002) Blimp-1-dependent repression of Pax-5 is required for differentiation of B cells to immunoglobulin M-secreting plasma cells. Mol Cell Biol. PMID 12052884
- Crotty S et al. (2010) Effectors and memories: Bcl-6 and Blimp-1 in T and B lymphocyte differentiation. Nat Immunol. PMID 20084069
- Woodruff MC et al. (2020) Extrafollicular B cell responses correlate with neutralizing antibodies and morbidity in COVID-19. Nat Immunol. PMID 33028979
- Reif K et al. (2002) Balanced responsiveness to chemoattractants from adjacent zones determines B-cell position. Nature. PMID 11882900
- Li Y et al. (2021) Double-negative (DN) B cells: an under-recognized effector memory B cell subset in autoimmunity. Clin Exp Immunol. PMID 33969476
- Liu D et al. (2015) T-B-cell entanglement and ICOSL-driven feed-forward regulation of germinal centre reaction. Nature. PMID 25317561
- Silk JD et al. (2004) Utilizing the adjuvant properties of CD1d-dependent NK T cells in T cell-mediated immunotherapy. J Clin Invest. PMID 15599405
- Robbiani DF et al. (2020) Convergent antibody responses to SARS-CoV-2 in convalescent individuals. Nature. PMID 32555388
- Jenks SA et al. (2019) Extrafollicular responses in humans and SLE. Immunol Rev. PMID 30874345
- Kelly LM et al. (2011) EBI2 guides serial movements of activated B cells and ligand activity is detectable in lymphoid and nonlymphoid tissues. J Immunol. PMID 21844396
- Jenks SA et al. (2018) Distinct Effector B Cells Induced by Unregulated Toll-like Receptor 7 Contribute to Pathogenic Responses in Systemic Lupus Erythematosus. Immunity. PMID 30314758
- Cerutti A et al. (2012) New helping friends for B cells. Eur J Immunol. PMID 22865046
- Nurieva RI et al. (2012) STAT5 protein negatively regulates T follicular helper (Tfh) cell generation and function. J Biol Chem. PMID 22318729